EMBL GEMs Scytonema tolypothrichoides VB 61278: Lipids
Organism: Scytonema tolypothrichoides VB 61278
4 reactions and 3 genes.
The model file names no subsystems; reactions are grouped by the subsystem or pathway that their identifiers have in BiGG, VMH, KEGG or MetaCyc, so a group may be only a fragment of its pathway.

- Acetyl-CoA + Decanoyl CoA <-> 3-Oxododecanoyl-CoA + CoA in the cytosol. Acetyl CoA C acyltransferase  decanoyl CoA (EC 2.3.1.16), no gene assigned.
- NAD+ + Decanoyl CoA <-> Trans-Dec-2-enoyl-CoA + H+ + NADH in the cytosol. Acyl CoA dehydrogenase  decanoyl CoA (EC 1.1.1, 1.3.99.3), encoded by WP_048868296.1.
- NAD+ + 3-Hydroxy-2-methylpropanoate -> H+ + NADH + S Methylmalonate semialdehyde in the cytosol. 3 hydroxyacyl CoA dehydrogenase, no gene assigned.
- Acetyl-CoA + 17 H+ + 6 Malonyl-CoA + 12 NADPH -> 6 CO2 + 7 CoA + 5 H2O + 12 NADP+ + Tetradecanoate (n-C14:0) in the cytosol. B-ketoacyl synthetase (n-C14:0) (EC 2.3.1.41), encoded by WP_048867712.1 and WP_048868666.1.

Genes: WP_048868296.1, WP_048867712.1, WP_048868666.1